EXT1: predicted functional interactions
Reactome functional interaction network. Organism: Homo sapiens.

- EXT1 has a predicted functional interaction (classifier score) with EXTL3 (0.93).